A KEGG organism pathway
Organism: Ferribacterium limneticum (Prokaryotes > Bacteria > Betaproteobacteria > Ferribacterium)
Projected from a reference pathway through KEGG orthologs, so not all of it need apply to this organism.

Reaction sequence 1
1. L-Glutamate => L-Glutamyl 5-phosphate. ATP + L-Glutamate <=> ADP + L-Glutamyl 5-phosphate (R00239, EC 2.7.2.11). Catalysed by glutamate 5-kinase: KI610_03195.
2. L-Glutamyl 5-phosphate => L-Glutamate 5-semialdehyde. L-Glutamate 5-semialdehyde + Orthophosphate + NADP+ <=> L-Glutamyl 5-phosphate + NADPH + H+ (R03313, EC 1.2.1.41). Catalysed by glutamate-5-semialdehyde dehydrogenase: KI610_17045.
3. L-Glutamate 5-semialdehyde <=> (S)-1-Pyrroline-5-carboxylate. L-Glutamate 5-semialdehyde <=> (S)-1-Pyrroline-5-carboxylate + H2O (R03314). Non-enzymatic.
4. (S)-1-Pyrroline-5-carboxylate <=> L-Proline. L-Proline + NADP+ <=> (S)-1-Pyrroline-5-carboxylate + NADPH + H+ (R01251, EC 1.5.1.2). Catalysed by pyrroline-5-carboxylate reductase: KI610_18260.

Reaction sequence 2
1. L-Proline => (S)-1-Pyrroline-5-carboxylate. L-Proline + Quinone <=> (S)-1-Pyrroline-5-carboxylate + Hydroquinone (R01253, EC 1.5.5.2). Catalysed by RHH-type transcriptional regulator, proline utilization regulon repressor / proline dehydrogenase / delta 1-pyrroline-5-carboxylate dehydrogenase: putA (KI610_09785).
2. (S)-1-Pyrroline-5-carboxylate <=> L-Glutamate 5-semialdehyde. L-Glutamate 5-semialdehyde <=> (S)-1-Pyrroline-5-carboxylate + H2O (R03314). Non-enzymatic.
3. L-Glutamate 5-semialdehyde => L-Glutamate. L-Glutamate 5-semialdehyde + NADP+ + H2O <=> L-Glutamate + NADPH + H+ (R13148, EC 1.2.1.88). Catalysed by RHH-type transcriptional regulator, proline utilization regulon repressor / proline dehydrogenase / delta 1-pyrroline-5-carboxylate dehydrogenase: putA.

Reaction sequence 3 (genes listed for only part of it)
1. L-Arginine => Agmatine. L-Arginine <=> Agmatine + CO2 (R00566, EC 4.1.1.19). Catalysed by arginine decarboxylase: KI610_16815.
2. Agmatine => Putrescine. Reaction R01157. No gene is listed for this step.
3. New starting compound: S-Adenosyl-L-methionine => S-Adenosylmethioninamine. Reaction R00178. No gene is listed for this step.
4. S-Adenosylmethioninamine + Putrescine => Spermidine. S-Adenosylmethioninamine + Putrescine <=> 5'-Methylthioadenosine + Spermidine (R01920, EC 2.5.1.16). Catalysed by spermidine synthase: KI610_04405, KI610_12850, KI610_17755.

Further reactions
* (S)-1-Pyrroline-5-carboxylate <=> L-Proline. L-Proline + NAD+ <=> (S)-1-Pyrroline-5-carboxylate + NADH + H+ (R01248, EC 1.5.1.2). Catalysed by pyrroline-5-carboxylate reductase: KI610_18260.
* L-Arginine => L-Ornithine. L-Arginine + H2O <=> L-Ornithine + Urea (R00551, EC 3.5.3.1). Catalysed by arginase: KI610_10305.
* L-Glutamate 5-semialdehyde => L-Glutamate. L-Glutamate 5-semialdehyde + NAD+ + H2O <=> L-Glutamate + NADH + H+ (R00245, EC 1.2.1.88). Catalysed by RHH-type transcriptional regulator, proline utilization regulon repressor / proline dehydrogenase / delta 1-pyrroline-5-carboxylate dehydrogenase: putA.
* (S)-1-Pyrroline-5-carboxylate => L-Glutamate. (S)-1-Pyrroline-5-carboxylate + NAD+ + 2 H2O <=> L-Glutamate + NADH + H+ (R00707, EC 1.2.1.88). Catalysed by RHH-type transcriptional regulator, proline utilization regulon repressor / proline dehydrogenase / delta 1-pyrroline-5-carboxylate dehydrogenase: putA.
* L-1-Pyrroline-3-hydroxy-5-carboxylate => Hydroxyproline. Hydroxyproline + NAD+ <=> L-1-Pyrroline-3-hydroxy-5-carboxylate + NADH + H+ (R03291, EC 1.5.1.2). Catalysed by pyrroline-5-carboxylate reductase: KI610_18260.
* L-1-Pyrroline-3-hydroxy-5-carboxylate => Hydroxyproline. Hydroxyproline + NADP+ <=> L-1-Pyrroline-3-hydroxy-5-carboxylate + NADPH + H+ (R03293, EC 1.5.1.2). Catalysed by pyrroline-5-carboxylate reductase: KI610_18260.
* L-4-Hydroxyglutamate semialdehyde => L-erythro-4-Hydroxyglutamate. L-erythro-4-Hydroxyglutamate + NADH + H+ <=> L-4-Hydroxyglutamate semialdehyde + NAD+ + H2O (R05051, EC 1.2.1.88). Catalysed by RHH-type transcriptional regulator, proline utilization regulon repressor / proline dehydrogenase / delta 1-pyrroline-5-carboxylate dehydrogenase: putA.
* L-erythro-4-Hydroxyglutamate => (4R)-4-Hydroxy-2-oxoglutarate. D-Aspartate + (4R)-4-Hydroxy-2-oxoglutarate <=> Oxaloacetate + L-erythro-4-Hydroxyglutamate (R05053, EC 2.6.1.21). Catalysed by D-alanine transaminase: KI610_01575.
* L-1-Pyrroline-3-hydroxy-5-carboxylate => L-erythro-4-Hydroxyglutamate. L-1-Pyrroline-3-hydroxy-5-carboxylate + NAD+ + 2 H2O <=> L-erythro-4-Hydroxyglutamate + NADH + H+ (R04444, EC 1.2.1.88). Catalysed by RHH-type transcriptional regulator, proline utilization regulon repressor / proline dehydrogenase / delta 1-pyrroline-5-carboxylate dehydrogenase: putA.
* L-1-Pyrroline-3-hydroxy-5-carboxylate => L-erythro-4-Hydroxyglutamate. L-1-Pyrroline-3-hydroxy-5-carboxylate + NADP+ + 2 H2O <=> L-erythro-4-Hydroxyglutamate + NADPH + H+ (R04445, EC 1.2.1.88). Catalysed by RHH-type transcriptional regulator, proline utilization regulon repressor / proline dehydrogenase / delta 1-pyrroline-5-carboxylate dehydrogenase: putA.
* Peptide => L-Proline. Peptide + H2O <=> L-Proline + Peptide (R00135, EC 3.4.11.5). Catalysed by proline iminopeptidase: KI610_05335, KI610_10040.

This pathway is Arginine and proline metabolism - Ferribacterium limneticum.
KEGG pathway fle00330
Class: Metabolism > Amino acid metabolism

Modules complete in this genome
* Proline biosynthesis, glutamate => proline (M00015)
* Proline degradation, proline => glutamate (M00970)
